DNA replication in Streptomyces arboris

Class: Genetic information processing. Proteins placed by automatic annotation (unreviewed entries).

Member: ribonucleoside-diphosphate reductase (EC 1.17.4.1). Genes: F5983_32230 (A0A5N5ECH5), F5983_32235 (A0A5N5EHR6)
  a 2'-deoxyribonucleoside 5'-diphosphate + [thioredoxin]-disulfide + H2O = a ribonucleoside 5'-diphosphate + [thioredoxin]-dithiol [RHEA:23252]
